MapMan bin: Vesicle trafficking > post-Golgi trafficking > vesicle tethering > RAB-GTPase activities > D-class RAB GTPase
Species: Saccharum spontaneum
Database: MapMan bin assignment (PLAZA 5.0)
Identifier: 22.3.4.1.4
Parent bin: Vesicle trafficking > post-Golgi trafficking > vesicle tethering > RAB-GTPase activities

Genes assigned to this bin (8):
Sspon.04G0007070-2C Sspon.04G0007070-3D Sspon.03G0004860-1A Sspon.04G0007070-1A Sspon.03G0033290-2C Sspon.03G0033290-1B Sspon.04G0031940-1C Sspon.03G0033290-1P
